Fatty acids biosynthesis in Alkalihalobacillus sp. LMS39

Genome GCF_022812285.1 (Bacilli); 15 of 15 orthologous groups present.

- AccA, Acetyl-CoA carboxylase alpha subunit (COG0825; EC 6.4.1.2): MM271_RS19875 (WP_243529239.1, 325 aa)
  hydrogencarbonate + acetyl-CoA + ATP = malonyl-CoA + ADP + phosphate + H(+)
- AccB, Biotin carboxyl carrier protein (COG0511): MM271_RS10120 (WP_243533622.1, 165 aa), MM271_RS17955 (WP_243528693.1, 70 aa)
- AccC, Biotin carboxylase (COG0439; EC 6.3.4.14): MM271_RS22285 (WP_243529789.1, 406 aa)
  N(6)-biotinyl-L-lysyl-[protein] + hydrogencarbonate + ATP = N(6)-carboxybiotinyl-L-lysyl-[protein] + ADP + phosphate + H(+)
- AccD, Acetyl-CoA carboxylase beta subunit (COG0777; EC 6.4.1.2): MM271_RS19880 (WP_243529240.1, 281 aa)
  hydrogencarbonate + acetyl-CoA + ATP = malonyl-CoA + ADP + phosphate + H(+)
- FabD, Malonyl CoA-acyl carrier protein transacylase (COG0331; EC 2.3.1.39): MM271_RS16835 (WP_243528387.1, 312 aa)
  holo-[ACP] + malonyl-CoA = malonyl-[ACP] + CoA
- FabH, 3-oxoacyl-[acyl-carrier-protein] synthase III (COG0332; EC 2.3.1.41;EC 2.3.1.180): MM271_RS18520 (WP_243528849.1, 312 aa), MM271_RS20450 (WP_243529343.1, 328 aa)
  a fatty acyl-[ACP] + malonyl-[ACP] + H(+) = a 3-oxoacyl-[ACP] + holo-[ACP] + CO2; malonyl-[ACP] + acetyl-CoA + H(+) = 3-oxobutanoyl-[ACP] + CO2 + CoA
- FabG, 3-oxoacyl-[acyl-carrier-protein] reductase (COG1028; EC 1.1.1.100): MM271_RS03500 (WP_243531378.1, 247 aa), MM271_RS04615 (WP_243531793.1, 260 aa), MM271_RS04630 (WP_243531799.1, 251 aa), MM271_RS04740 (WP_243531856.1, 689 aa), MM271_RS04875 (WP_243531913.1, 252 aa), MM271_RS04935 (WP_243531931.1, 249 aa), MM271_RS05020 (WP_243531959.1, 257 aa), MM271_RS05500 (WP_243532097.1, 248 aa), MM271_RS06940 (WP_243532581.1, 233 aa), MM271_RS07560 (WP_243532800.1, 251 aa), MM271_RS08610 (WP_243534416.1, 257 aa), MM271_RS08620 (WP_243533142.1, 250 aa), MM271_RS08655 (WP_243533155.1, 251 aa), MM271_RS11115 (WP_243533928.1, 247 aa), MM271_RS11350 (WP_243534014.1, 302 aa), MM271_RS14960 (WP_243527908.1, 257 aa), MM271_RS15720 (WP_243534556.1, 264 aa), MM271_RS16325 (WP_243528243.1, 241 aa), MM271_RS16830 (WP_279390813.1, 247 aa), MM271_RS19060 (WP_243528989.1, 236 aa), MM271_RS20665 (WP_243529387.1, 282 aa), MM271_RS23100 (WP_243530097.1, 289 aa)
  a (3R)-hydroxyacyl-[ACP] + NADP(+) = a 3-oxoacyl-[ACP] + NADPH + H(+)
- FabA, 3-hydroxymyristoyl/3-hydroxydecanoyl-[acyl carrier protein] dehydratase (COG0764; EC 4.2.1.59): MM271_RS22400 (WP_026672857.1, 141 aa)
  a (3R)-hydroxyacyl-[ACP] = a (2E)-enoyl-[ACP] + H2O
- FabI, Enoyl-[acyl-carrier-protein] reductase (COG0623; EC 1.3.1.9): MM271_RS18255 (WP_243528780.1, 259 aa)
  a 2,3-saturated acyl-[ACP] + NAD(+) = a (2E)-enoyl-[ACP] + NADH + H(+)
- FabB, 3-oxoacyl-[acyl-carrier-protein] synthase (COG0304; EC 2.3.1.41): MM271_RS18515 (WP_243528847.1, 412 aa)
  a fatty acyl-[ACP] + malonyl-[ACP] + H(+) = a 3-oxoacyl-[ACP] + holo-[ACP] + CO2
- PaaJ, Acetyl-CoA acetyltransferase (COG0183; EC 2.3.1.9): MM271_RS08615 (WP_243533140.1, 392 aa), MM271_RS11145 (WP_243533938.1, 395 aa), MM271_RS14545 (WP_243527807.1, 399 aa), MM271_RS15790 (WP_243528117.1, 399 aa), MM271_RS17980 (WP_243528702.1, 396 aa), MM271_RS18910 (WP_243534600.1, 390 aa), MM271_RS21350 (WP_243529543.1, 392 aa), MM271_RS22880 (WP_243534650.1, 394 aa)
  2 acetyl-CoA = acetoacetyl-CoA + CoA
- FadB, 3-hydroxyacyl-CoA dehydrogenase (COG1250; EC 1.1.1.35): MM271_RS08630 (WP_243533146.1, 293 aa), MM271_RS14550 (WP_243527809.1, 282 aa), MM271_RS15795 (WP_243528118.1, 682 aa), MM271_RS21355 (WP_243529544.1, 794 aa), MM271_RS22875 (WP_243529999.1, 283 aa)
  a (3S)-3-hydroxyacyl-CoA + NAD(+) = a 3-oxoacyl-CoA + NADH + H(+)
- CaiD, Enoyl-CoA hydratase/carnithine racemase (COG1024; EC 4.2.1.17;EC 4.2.1.149): MM271_RS08635 (WP_243533148.1, 260 aa), MM271_RS14540 (WP_243534540.1, 258 aa), MM271_RS14560 (WP_243527811.1, 257 aa), MM271_RS14565 (WP_243527812.1, 258 aa), MM271_RS15795 (WP_243528118.1, 682 aa), MM271_RS17195 (WP_243528500.1, 255 aa), MM271_RS17945 (WP_243528692.1, 260 aa), MM271_RS19625 (WP_243529182.1, 258 aa), MM271_RS21355 (WP_243529544.1, 794 aa), MM271_RS22960 (WP_243530032.1, 247 aa)
  (1) a 4-saturated-(3S)-3-hydroxyacyl-CoA = a (3E)-enoyl-CoA + H2O. (2) a (3S)-3-hydroxyacyl-CoA = a (2E)-enoyl-CoA + H2O; (R)-carnitinyl-CoA = crotonobetainyl-CoA + H2O
- CaiA, Acyl-CoA dehydrogenase (COG1960; EC 1.3.99.-): MM271_RS08600 (WP_243533136.1, 406 aa), MM271_RS08650 (WP_243533153.1, 591 aa), MM271_RS13155 (WP_243527463.1, 377 aa), MM271_RS17965 (WP_243528696.1, 394 aa), MM271_RS21345 (WP_243529542.1, 594 aa), MM271_RS22865 (WP_243529996.1, 380 aa), MM271_RS22870 (WP_243529997.1, 379 aa)
- AcpP, Acyl carrier protein (COG0236): MM271_RS05275 (WP_243532050.1, 4697 aa), MM271_RS16825 (WP_026674316.1, 77 aa)
